Cell cycle organisation > organellar DNA replication > RNA primer removal > plastidial RNA exonuclease
Trifolium pratense, MapMan bin assignment (PLAZA 5.0)

Identifier: 13.5.6.1
Parent bin: Cell cycle organisation > organellar DNA replication > RNA primer removal

Genes assigned to this bin (1):
- TPR.G36660
